PpGpp biosynthesis in Streptococcus infantis ATCC 700779

Class: Purine metabolism. Proteins placed by automatic annotation (unreviewed entries).

Sub-pathway: ppGpp from GTP
Step 1 of 2: GTP diphosphokinase (EC 2.7.6.5). Genes: relA2 (HMPREF9423_1260, E8K1B9)
  GTP + ATP = guanosine 3'-diphosphate 5'-triphosphate + AMP [RHEA:22088]

Not placed at a step:
Other members. Genes: relA (HMPREF9423_0853, E8K040)
